Biotin biosynthesis in Thiopseudomonas alkaliphila B4199

Genome GCF_001267175.1 (Gammaproteobacteria); 6 of 8 orthologous groups present.

- UbiE, Ubiquinone/menaquinone biosynthesis C-methylase UbiE/MenG (COG2226): AKN87_RS00545 (WP_053101549.1, 246 aa), AKN87_RS01985 (WP_053102296.1, 244 aa), AKN87_RS05275 (WP_053102708.1, 273 aa), AKN87_RS06005 (WP_053100275.1, 256 aa), AKN87_RS07995 (WP_053103086.1, 326 aa), AKN87_RS08175 (WP_231692598.1, 273 aa), AKN87_RS09500 (WP_053100892.1, 200 aa), AKN87_RS11990 (WP_053103577.1, 247 aa)
- BioF, 7-keto-8-aminopelargonate synthetase (COG0156; EC 2.3.1.47): AKN87_RS08165 (WP_053103106.1, 388 aa)
- BioA, Adenosylmethionine-8-amino-7-oxononanoate aminotransferase (COG0161; EC 2.6.1.62): AKN87_RS07850 (WP_231692624.1, 426 aa), AKN87_RS08395 (WP_080995539.1, 450 aa)
- BioD, Dethiobiotin synthetase (COG0132; EC 6.3.3.3): AKN87_RS08180 (WP_053103109.1, 225 aa)
- BioB, Biotin synthase (COG0502; EC 2.8.1.6): AKN87_RS08160 (WP_053103105.1, 353 aa)
- BirA2, Biotin-protein ligase (COG0340; EC 6.3.4.15): AKN87_RS09895 (WP_053103332.1, 316 aa)
Not found in this genome: CypX (COG2124), BioW (COG1424)
